MapMan bin: Coenzyme metabolism > iron-sulfur cluster assembly machinery > cytosolic CIA system > transfer phase > assembly factor (NAR1)
Species: Lactuca sativa
Database: MapMan bin assignment (PLAZA 5.0)
Identifier: 7.11.3.2.4
Parent bin: Coenzyme metabolism > iron-sulfur cluster assembly machinery > cytosolic CIA system > transfer phase

Genes assigned to this bin (4):
Lsat_1_v5_gn_0_32381, Lsat_1_v5_gn_6_62021, Lsat_1_v5_gn_6_62041, Lsat_1_v5_gn_6_62060
